# Lysine biosynthesis - Candidatus Desulfovibrio trichonymphae
KEGG pathway dtr00300
Organism: Candidatus Desulfovibrio trichonymphae (Prokaryotes > Bacteria > Thermodesulfobacteriota > Desulfovibrio)
Projected from a reference pathway through KEGG orthologs, so not all of it need apply to this organism.
Class: Metabolism > Amino acid metabolism

## Lysine biosynthesis, DAP aminotransferase pathway, aspartate => lysine (module M00527, complete in this genome)
Step 1: L-Aspartate => 4-Phospho-L-aspartate. ATP + L-Aspartate <=> ADP + 4-Phospho-L-aspartate (R00480, EC 2.7.2.4). Catalysed by aspartate kinase: lysC (RSDT_0709).
Step 2: 4-Phospho-L-aspartate => L-Aspartate 4-semialdehyde. L-Aspartate 4-semialdehyde + Orthophosphate + NADP+ <=> 4-Phospho-L-aspartate + NADPH + H+ (R02291, EC 1.2.1.11). Catalysed by aspartate-semialdehyde dehydrogenase: asd (RSDT_1035).
Step 3: L-Aspartate 4-semialdehyde => (2S,4S)-4-Hydroxy-2,3,4,5-tetrahydrodipicolinate. L-Aspartate 4-semialdehyde + Pyruvate <=> (2S,4S)-4-Hydroxy-2,3,4,5-tetrahydrodipicolinate + H2O (R10147, EC 4.3.3.7). Catalysed by 4-hydroxy-tetrahydrodipicolinate synthase: dapA (RSDT_0414).
Step 4: (2S,4S)-4-Hydroxy-2,3,4,5-tetrahydrodipicolinate => 2,3,4,5-Tetrahydrodipicolinate. 2,3,4,5-Tetrahydrodipicolinate + NAD+ + H2O <=> (2S,4S)-4-Hydroxy-2,3,4,5-tetrahydrodipicolinate + NADH + H+ (R04198, EC 1.17.1.8). Catalysed by 4-hydroxy-tetrahydrodipicolinate reductase: dapB (RSDT_0213). Alternatively: 2,3,4,5-Tetrahydrodipicolinate + NADP+ + H2O <=> (2S,4S)-4-Hydroxy-2,3,4,5-tetrahydrodipicolinate + NADPH + H+ (R04199, EC 1.17.1.8). Catalysed by 4-hydroxy-tetrahydrodipicolinate reductase: dapB.
Step 5: 2,3,4,5-Tetrahydrodipicolinate <=> LL-2,6-Diaminoheptanedioate. LL-2,6-Diaminoheptanedioate + 2-Oxoglutarate <=> 2,3,4,5-Tetrahydrodipicolinate + L-Glutamate + H2O (R07613, EC 2.6.1.83). Catalysed by LL-diaminopimelate aminotransferase: dapL (RSDT_0400).
Step 6: LL-2,6-Diaminoheptanedioate <=> meso-2,6-Diaminoheptanedioate (R02735, EC 5.1.1.7). Catalysed by diaminopimelate epimerase: dapF (RSDT_0401).
Step 7: meso-2,6-Diaminoheptanedioate => L-Lysine. meso-2,6-Diaminoheptanedioate <=> L-Lysine + CO2 (R00451, EC 4.1.1.20). Catalysed by diaminopimelate decarboxylase: lysA (RSDT_0536).

## Further reactions
N-Succinyl-2-L-amino-6-oxoheptanedioate <=> N-Succinyl-LL-2,6-diaminoheptanedioate. N-Succinyl-LL-2,6-diaminoheptanedioate + 2-Oxoglutarate <=> N-Succinyl-2-L-amino-6-oxoheptanedioate + L-Glutamate (R04475, EC 2.6.1.17). Catalysed by acetylornithine/N-succinyldiaminopimelate aminotransferase: argD (RSDT_0407).
meso-2,6-Diaminoheptanedioate => UDP-N-acetylmuramoyl-L-alanyl-gamma-D-glutamyl-meso-2,6-diaminopimelate. ATP + UDP-N-acetylmuramoyl-L-alanyl-D-glutamate + meso-2,6-Diaminoheptanedioate <=> ADP + Orthophosphate + UDP-N-acetylmuramoyl-L-alanyl-gamma-D-glutamyl-meso-2,6-diaminopimelate (R02788, EC 6.3.2.13). Catalysed by UDP-N-acetylmuramoyl-L-alanyl-D-glutamate--2,6-diaminopimelate ligase: murE (RSDT_0355).
UDP-N-acetylmuramoyl-L-alanyl-gamma-D-glutamyl-meso-2,6-diaminopimelate => UDP-N-acetylmuramoyl-L-alanyl-D-glutamyl-6-carboxy-L-lysyl-D-alanyl-D-alanine. ATP + UDP-N-acetylmuramoyl-L-alanyl-gamma-D-glutamyl-meso-2,6-diaminopimelate + D-Alanyl-D-alanine <=> ADP + Orthophosphate + UDP-N-acetylmuramoyl-L-alanyl-D-glutamyl-6-carboxy-L-lysyl-D-alanyl-D-alanine (R04617, EC 6.3.2.10). Catalysed by UDP-N-acetylmuramoyl-tripeptide--D-alanyl-D-alanine ligase: murF (RSDT_0354).
L-Homoserine <=> L-Aspartate 4-semialdehyde. L-Homoserine + NAD+ <=> L-Aspartate 4-semialdehyde + NADH + H+ (R01773, EC 1.1.1.3). Catalysed by homoserine dehydrogenase: hom (RSDT_0549).
L-Homoserine <=> L-Aspartate 4-semialdehyde. L-Homoserine + NADP+ <=> L-Aspartate 4-semialdehyde + NADPH + H+ (R01775, EC 1.1.1.3). Catalysed by homoserine dehydrogenase: hom.

## Modules complete in this genome
Lysine biosynthesis, DAP aminotransferase pathway, aspartate => lysine (M00527)
